Tricarboxylic acid cycle in Parasedimentitalea marina

Class: Carbohydrate metabolism. Proteins placed by automatic annotation (unreviewed entries).

Sub-pathway: isocitrate from oxaloacetate
Step 1 of 2: citrate synthase (unknown stereospecificity) (EC 2.3.3.16); citrate (Si)-synthase (EC 2.3.3.1). Genes: gltA (EBB79_09825, A0A3T0N2C9), EBB79_18560 (A0A3T0N6Q3)
  oxaloacetate + acetyl-CoA + H2O = citrate + CoA + H(+) [RHEA:16845]
Step 2 of 2: aconitate hydratase (EC 4.2.1.3); 2-methylisocitrate dehydratase (EC 4.2.1.99). Genes: acnA (EBB79_15180, A0A3T0N524)
  citrate = D-threo-isocitrate [RHEA:10336]
  (2S,3R)-3-hydroxybutane-1,2,3-tricarboxylate = 2-methyl-cis-aconitate + H2O [RHEA:17941]

Sub-pathway: succinate from succinyl-CoA (ligase route)
Step 1 of 1: succinate--CoA ligase (ADP-forming) (EC 6.2.1.5); succinate--CoA ligase (GDP-forming) (EC 6.2.1.4). Genes: sucD (EBB79_02215, A0A3T0MYI9)
  succinate + ATP + CoA = succinyl-CoA + ADP + phosphate [RHEA:17661]
  GTP + succinate + CoA = succinyl-CoA + GDP + phosphate [RHEA:22120]
Step 1 of 1: succinate--CoA ligase (ADP-forming) (EC 6.2.1.5); succinate--CoA ligase (GDP-forming) (EC 6.2.1.4); malate--CoA ligase (EC 6.2.1.9). Genes: sucC (EBB79_02230, A0A3T0MYI2)
  succinate + ATP + CoA = succinyl-CoA + ADP + phosphate [RHEA:17661]
  GTP + succinate + CoA = succinyl-CoA + GDP + phosphate [RHEA:22120]
  (S)-malate + ATP + CoA = (S)-malyl-CoA + ADP + phosphate [RHEA:26193]

Sub-pathway: fumarate from succinate (eukaryal route)
Step 1 of 1: succinate dehydrogenase (EC 1.3.5.1). Genes: EBB79_02295 (A0A3T0MYK3), EBB79_02285 (A0A3T0MYN4)
  a quinone + succinate = fumarate + a quinol [RHEA:40523]

Sub-pathway: (S)-malate from fumarate
Step 1 of 1: fumarate hydratase (EC 4.2.1.2). Genes: fumC (EBB79_11630, A0A3T0N395)
  (S)-malate = fumarate + H2O [RHEA:12460]

Not placed at a step:
Other members. Genes: sdhD (EBB79_02280, A0A3T0MYJ3), EBB79_14365 (A0A3T0N4I1)
